One subsystem of AGORA2 Pasteurella caecimuris NM44 TS2 9, a genome-scale metabolic model of Pasteurella caecimuris NM44 TS2 9, version 2.01: 13 reactions and 2 genes.
Reactions are grouped by the subsystem they have in other AGORA2 strains.

1. ATP synthase (four protons for one ATP), periplasmatic
   ADP [cytoplasm] + 4 H+ [periplasm] + phosphate [cytoplasm] → ATP [cytoplasm] + H2O [cytoplasm] + 3 H+ [cytoplasm]

2. cytochrome oxidase bd (ubiquinol-8: 2 protons), periplasmatic
   2 H+ [cytoplasm] + 0.5 O2 [cytoplasm] + Ubiquinol-8 [cytoplasm] → H2O [cytoplasm] + 2 H+ [periplasm] + Ubiquinone-8 [cytoplasm]

3. formate dehydrogenase (quinone-8: 2 protons), periplasmatic
   Formate [cytoplasm] + 3 H+ [cytoplasm] + Ubiquinone-8 [cytoplasm] → CO2 [cytoplasm] + 2 H+ [periplasm] + Ubiquinol-8 [cytoplasm]

4. hydrogenase (ubiquinone-8: 2 protons), periplasmatic
   Hydrogen [cytoplasm] + 2 H+ [cytoplasm] + Ubiquinone-8 [cytoplasm] → 2 H+ [periplasm] + Ubiquinol-8 [cytoplasm]

5. NADH dehydrogenase (ubiquinone-8 ), EC 1.6.5.3
   H+ + NADH + Ubiquinone-8 → NAD+ + Ubiquinol-8  (cytoplasm)
   Genes: Pasteurella_caecimuris_NM44_TS2_9__.RAST.CDS.1361

6. Nitrate reductase (Ubiquinol-8), periplasmatic
   2 H+ [cytoplasm] + Nitrate [cytoplasm] + Ubiquinol-8 [cytoplasm] → H2O [cytoplasm] + 2 H+ [periplasm] + Nitrite [cytoplasm] + Ubiquinone-8 [cytoplasm]

7. Cytochrome c nitrite reductase, EC 1.7.2.2
   6 Ferricytochrome c + 2 H2O + Ammonium ⇌ 6 Ferrocytochrome C + 8 H+ + Nitrite  (cytoplasm)
   Genes: Pasteurella_caecimuris_NM44_TS2_9__.RAST.CDS.2029

8. cytochrome oxidase bd (menaquinol-8: 2 protons), periplasmatic
   2 H+ [cytoplasm] + Menaquinol 8 [cytoplasm] + 0.5 O2 [cytoplasm] → H2O [cytoplasm] + 2 H+ [periplasm] + Menaquinone 8 [cytoplasm]

9. NADH dehydrogenase (menaquinone-8 & 0 protons), EC 1.6.5.3
   H+ + Menaquinone 8 + NADH → Menaquinol 8 + NAD+  (cytoplasm)
   Genes: Pasteurella_caecimuris_NM44_TS2_9__.RAST.CDS.1361

10. Nitrate reductase (Menaquinol-8), periplasmatic
   2 H+ [cytoplasm] + Menaquinol 8 [cytoplasm] + Nitrate [cytoplasm] → H2O [cytoplasm] + 2 H+ [periplasm] + Menaquinone 8 [cytoplasm] + Nitrite [cytoplasm]

11. Trimethylamine N-oxide reductase menaquinol 8 (extracellular) irreversible, periplasmatic
   H+ [periplasm] + Menaquinol 8 [cytoplasm] + Trimethylamine N-oxide [periplasm] → H2O [periplasm] + Menaquinone 8 [cytoplasm] + trimethylamine [periplasm]

12. Trimethylamine N-oxide reductase demethylmenaquinol 8 (extracellular), periplasmatic
   2-Demethylmenaquinol 8 [cytoplasm] + H+ [periplasm] + Trimethylamine N-oxide [periplasm] ⇌ 2-Demethylmenaquinone 8 [cytoplasm] + H2O [periplasm] + trimethylamine [periplasm]

13. NADH dehydrogenase (demethylmenaquinone-8 & 0 protons), EC 1.6.5.3
   2-Demethylmenaquinone 8 + H+ + NADH → 2-Demethylmenaquinol 8 + NAD+  (cytoplasm)
   Genes: Pasteurella_caecimuris_NM44_TS2_9__.RAST.CDS.1361

Genes: Pasteurella_caecimuris_NM44_TS2_9__.RAST.CDS.1361, Pasteurella_caecimuris_NM44_TS2_9__.RAST.CDS.2029

Subsystem: Respiration